Organism: Tenacibaculum todarodis. Proteins placed by automatic annotation (unreviewed entries).

Sub-pathway: chorismate from D-erythrose 4-phosphate and phosphoenolpyruvate
Step 3 of 7: 3-dehydroquinate dehydratase (EC 4.2.1.10). Genes: aroQ (LPB136_03015, A0A1L3JH02)
  3-dehydroquinate = 3-dehydroshikimate + H2O [RHEA:21096]
Step 5 of 7: shikimate kinase (EC 2.7.1.71). Genes: aroK (LPB136_04135, A0A1L3JHI6)
  shikimate + ATP = 3-phosphoshikimate + ADP + H(+) [RHEA:13121]
Step 6 of 7: 3-phosphoshikimate 1-carboxyvinyltransferase (EC 2.5.1.19). Genes: aroA (LPB136_08305, A0A1L3JJS7)
  3-phosphoshikimate + phosphoenolpyruvate = 5-O-(1-carboxyvinyl)-3-phosphoshikimate + phosphate [RHEA:21256]
Step 7 of 7: chorismate synthase (EC 4.2.3.5). Genes: aroC (LPB136_01090, A0A1L3JG10)
  5-O-(1-carboxyvinyl)-3-phosphoshikimate = chorismate + phosphate [RHEA:21020]

Pathway: chorismate biosynthesis (metabolic intermediate biosynthesis) in Tenacibaculum todarodis.
